Organism: Mus musculus
Source: Rat Genome Database disease ontology annotations
Evidence codes: ISO sequence orthology

Genes annotated directly (1):
- Kras (Kras proto-oncogene, GTPase): ISO PMID:19179066

Further genes annotated to more specific terms (12):
Arid1a Fgfr1 Pdgfra Pik3ca Dicer1 Pot1a Atrx Epcam Mlh3 Rad54l Nf1 Trp53

Disease: anaplastic astrocytoma
A malignant astrocytoma that is characterized by cells with regular, round to oval nuclei.
Identifier: DOID:3078
Synonyms: anaplastic astrocytomas; grade III astrocytic tumor; grade III astrocytoma; grade III astrocytomas
Parent terms: is a malignant astrocytoma
Child terms with annotated genes: IDH-mutant anaplastic astrocytoma (10); high-grade astrocytoma with piloid features (5)
